Organism: Thiosulfativibrio zosterae. Proteins placed by automatic annotation (unreviewed entries).

Member: D-alanine--D-alanine ligase (EC 6.3.2.4). Genes: ddlB (THMIRHAT_06780, A0A6F8PLF5)
  2 D-alanine + ATP = D-alanyl-D-alanine + ADP + phosphate + H(+) [RHEA:11224]
Member: UDP-N-acetylmuramate dehydrogenase (EC 1.3.1.98). Genes: murB (THMIRHAT_12560, A0A6F8PNE2)
  UDP-N-acetyl-alpha-D-muramate + NADP(+) = UDP-N-acetyl-3-O-(1-carboxyvinyl)-alpha-D-glucosamine + NADPH + H(+) [RHEA:12248]
Member: UDP-N-acetylmuramoyl-L-alanine--D-glutamate ligase (EC 6.3.2.9). Genes: murD (THMIRHAT_06550, A0A6F8PLD0)
  UDP-N-acetyl-alpha-D-muramoyl-L-alanine + D-glutamate + ATP = UDP-N-acetyl-alpha-D-muramoyl-L-alanyl-D-glutamate + ADP + phosphate + H(+) [RHEA:16429]
Member: UDP-N-acetylglucosamine 1-carboxyvinyltransferase (EC 2.5.1.7). Genes: murA (THMIRHAT_09670, A0A6F8PM86)
  phosphoenolpyruvate + UDP-N-acetyl-alpha-D-glucosamine = UDP-N-acetyl-3-O-(1-carboxyvinyl)-alpha-D-glucosamine + phosphate [RHEA:18681]
Member: UDP-N-acetylmuramate--L-alanine ligase (EC 6.3.2.8). Genes: murC (THMIRHAT_06770, A0A6F8PLE4)
  UDP-N-acetyl-alpha-D-muramate + L-alanine + ATP = UDP-N-acetyl-alpha-D-muramoyl-L-alanine + ADP + phosphate + H(+) [RHEA:23372]
Member: UDP-N-acetylmuramoyl-L-alanyl-D-glutamate--2,6-diaminopimelate ligase (EC 6.3.2.13). Genes: murE (THMIRHAT_06520, A0A6F8PLE1)
  UDP-N-acetyl-alpha-D-muramoyl-L-alanyl-D-glutamate + meso-2,6-diaminopimelate + ATP = UDP-N-acetyl-alpha-D-muramoyl-L-alanyl-gamma-D-glutamyl-meso-2,6-diaminopimelate + ADP + phosphate + H(+) [RHEA:23676]
Member: peptidoglycan glycosyltransferase (EC 2.4.99.28). Genes: ftsW (THMIRHAT_06560, A0A6F8PLP1), mrdB (THMIRHAT_07680, A0A6F8PLP2), ponA (THMIRHAT_21130, A0A6F8PQR0)
  [GlcNAc-(1->4)-Mur2Ac(oyl-L-Ala-gamma-D-Glu-L-Lys-D-Ala-D-Ala)](n)-di-trans,octa-cis-undecaprenyl diphosphate + beta-D-GlcNAc-(1->4)-Mur2Ac(oyl-L-Ala-gamma-D-Glu-L-Lys-D-Ala-D-Ala)-di-trans,octa-cis-undecaprenyl diphosphate = [GlcNAc-(1->4)-Mur2Ac(oyl-L-Ala-gamma-D-Glu-L-Lys-D-Ala-D-Ala)](n+1)-di-trans,octa-cis-undecaprenyl diphosphate + di-trans,octa-cis-undecaprenyl diphosphate + H(+) [RHEA:23708]
Member: UDP-N-acetylmuramoyl-tripeptide--D-alanyl-D-alanine ligase (EC 6.3.2.10). Genes: murF (THMIRHAT_06530, A0A6F8PLI5)
  D-alanyl-D-alanine + UDP-N-acetyl-alpha-D-muramoyl-L-alanyl-gamma-D-glutamyl-meso-2,6-diaminopimelate + ATP = UDP-N-acetyl-alpha-D-muramoyl-L-alanyl-gamma-D-glutamyl-meso-2,6-diaminopimeloyl-D-alanyl-D-alanine + ADP + phosphate + H(+) [RHEA:28374]
Member: phospho-N-acetylmuramoyl-pentapeptide-transferase (EC 2.7.8.13). Genes: mraY (THMIRHAT_06540, A0A6F8PLF8)
  UDP-N-acetyl-alpha-D-muramoyl-L-alanyl-gamma-D-glutamyl-meso-2,6-diaminopimeloyl-D-alanyl-D-alanine + di-trans,octa-cis-undecaprenyl phosphate = di-trans,octa-cis-undecaprenyl diphospho-N-acetyl-alpha-D-muramoyl-L-alanyl-D-glutamyl-meso-2,6-diaminopimeloyl-D-alanyl-D-alanine + UMP [RHEA:28386]
Member: undecaprenyldiphospho-muramoylpentapeptide beta-N-acetylglucosaminyltransferase (EC 2.4.1.227). Genes: murG (THMIRHAT_06570, A0A6F8PLC6)
  di-trans,octa-cis-undecaprenyl diphospho-N-acetyl-alpha-D-muramoyl-L-alanyl-D-glutamyl-meso-2,6-diaminopimeloyl-D-alanyl-D-alanine + UDP-N-acetyl-alpha-D-glucosamine = di-trans,octa-cis-undecaprenyl diphospho-[N-acetyl-alpha-D-glucosaminyl-(1->4)]-N-acetyl-alpha-D-muramoyl-L-alanyl-D-glutamyl-meso-2,6-diaminopimeloyl-D-alanyl-D-alanine + UDP + H(+) [RHEA:31227]
Other members. Genes: THMIRHAT_05190 (A0A6F8PKY9), mviN (THMIRHAT_05720, A0A6F8PL64), ftsI (THMIRHAT_06510, A0A6F8PLE2), THMIRHAT_07670 (A0A6F8PLM8), mrdA (THMIRHAT_07690, A0A6F8PLN7), THMIRHAT_12500 (A0A6F8PN86)

Pathway: peptidoglycan biosynthesis (cell wall biogenesis) in Thiosulfativibrio zosterae.
